Organism: Alca torda. Proteins placed by automatic annotation (unreviewed entries).

Sub-pathway: FAD from FMN
Step 1 of 1: FAD synthase (EC 2.7.7.2). Genes: Flad1_0 (ALCTOR_R06895, A0A7K6YWV5)
  FMN + ATP + H(+) = FAD + diphosphate [RHEA:17237]

Pathway: FAD biosynthesis (cofactor biosynthesis) in Alca torda.
